matairesinol biosynthesis

Organism: Zea mays Ki11
Source: MaizeGDB_E2P2_Ki11 E2P2 pathway table (computationally predicted pathway/genome database)

Steps:
1. 2 coniferyl alcohol + hydrogen peroxide => 2 coniferyl alcohol radical + 2 H2O (EC 1.11.1.7; RXN-17352)
   enzyme: peroxidase, encoded by Zm00030ab001890, Zm00030ab004730, Zm00030ab010230, Zm00030ab010240, Zm00030ab010250, Zm00030ab010440, Zm00030ab017860, Zm00030ab017870, Zm00030ab017880, Zm00030ab017910, Zm00030ab020580, Zm00030ab021890, Zm00030ab024080, Zm00030ab025540, Zm00030ab025720, Zm00030ab036630, Zm00030ab043150, Zm00030ab043160, Zm00030ab047180, Zm00030ab058140, Zm00030ab058180, Zm00030ab067570, Zm00030ab067930, Zm00030ab075640, Zm00030ab075650, Zm00030ab075680, Zm00030ab075700, Zm00030ab075710, Zm00030ab080040, Zm00030ab082690, Zm00030ab088710, Zm00030ab095580, Zm00030ab102420, Zm00030ab109970, Zm00030ab109990, Zm00030ab110000, Zm00030ab111400, Zm00030ab111420, Zm00030ab118040, Zm00030ab128360, Zm00030ab128640, Zm00030ab129900, Zm00030ab129910, Zm00030ab129930, Zm00030ab131120, Zm00030ab131160, Zm00030ab138750, Zm00030ab140380, Zm00030ab140410, Zm00030ab150910, Zm00030ab157420, Zm00030ab168810, Zm00030ab181140, Zm00030ab195980, Zm00030ab196490, Zm00030ab201320, Zm00030ab206040, Zm00030ab208920, Zm00030ab215580, Zm00030ab223830, Zm00030ab225790, Zm00030ab226590, Zm00030ab227570, Zm00030ab227580, Zm00030ab227590, Zm00030ab227620, Zm00030ab240250, Zm00030ab240260, Zm00030ab240300, Zm00030ab240310, Zm00030ab242630, Zm00030ab249220, Zm00030ab253040, Zm00030ab255940, Zm00030ab262540, Zm00030ab265770, Zm00030ab276920, Zm00030ab281450, Zm00030ab281870, Zm00030ab282940, Zm00030ab282950, Zm00030ab292690, Zm00030ab292700, Zm00030ab299200, Zm00030ab299210, Zm00030ab299230, Zm00030ab299240, Zm00030ab313670, Zm00030ab315100, Zm00030ab317740, Zm00030ab317850, Zm00030ab324020, Zm00030ab328060, Zm00030ab330930, Zm00030ab330940, Zm00030ab330950, Zm00030ab330970, Zm00030ab330980, Zm00030ab332590, Zm00030ab332600, Zm00030ab332610, Zm00030ab332620, Zm00030ab334250, Zm00030ab335120, Zm00030ab335380, Zm00030ab335390, Zm00030ab340550, Zm00030ab342640, Zm00030ab344410, Zm00030ab347830, Zm00030ab349930, Zm00030ab351190, Zm00030ab352750, Zm00030ab357460, Zm00030ab357480, Zm00030ab358980, Zm00030ab384220, Zm00030ab384230, Zm00030ab385510, Zm00030ab386530, Zm00030ab386550, Zm00030ab386560, Zm00030ab392920, Zm00030ab392940, Zm00030ab395980, Zm00030ab397510, Zm00030ab401880, Zm00030ab405890, Zm00030ab414110, Zm00030ab415900, Zm00030ab421270, Zm00030ab421280, Zm00030ab421290, Zm00030ab421300, Zm00030ab421380, Zm00030ab421410, Zm00030ab421420, Zm00030ab421430, Zm00030ab426660, Zm00030ab429940, Zm00030ab435390, Zm00030ab438420, Zm00030ab438430
2. 4 coniferyl alcohol + dioxygen => 4 coniferyl alcohol radical + 2 H2O (EC 1.10.3.2; RXN-17351)
   enzyme: laccase, encoded by Zm00030ab012480, Zm00030ab014120, Zm00030ab114370, Zm00030ab115270, Zm00030ab127360, Zm00030ab147530, Zm00030ab147540, Zm00030ab147900, Zm00030ab147940, Zm00030ab147970, Zm00030ab148930, Zm00030ab165180, Zm00030ab166050, Zm00030ab169000, Zm00030ab195510, Zm00030ab196390, Zm00030ab256650, Zm00030ab290450, Zm00030ab299010, Zm00030ab312120, Zm00030ab312140, Zm00030ab341170, Zm00030ab370130, Zm00030ab370800, Zm00030ab411970, Zm00030ab420140, Zm00030ab433270
3. 2 coniferyl alcohol radical => (+)-pinoresinol (EC 1.10.3.-; RXN-8677)
   no enzyme is linked to this step in the database
   follows step 1
4. H+ + (+)-pinoresinol + NADPH => (+)-lariciresinol + NADP+ (EC 1.23.1.1; RXN-8678)
   enzyme: (+)-pinoresinol reductase, encoded by Zm00030ab138080, Zm00030ab173250, Zm00030ab256140, Zm00030ab321970, Zm00030ab342330, Zm00030ab372090, Zm00030ab415580
5. (+)-lariciresinol + NADPH + H+ => (-)-secoisolariciresinol + NADP+ (EC 1.23.1.2; RXN-8679)
   enzyme: (+)-lariciresinol reductase, encoded by Zm00030ab173250, Zm00030ab321970, Zm00030ab372090, Zm00030ab415580
6. (-)-secoisolariciresinol + NAD+ => H+ + (3R,4R)-3,4-bis(4-hydroxy-3-methoxybenzyl)tetrahydro-2-furanol + NADH (EC 1.1.1; RXN-8680)
   no enzyme is linked to this step in the database
7. (3R,4R)-3,4-bis(4-hydroxy-3-methoxybenzyl)tetrahydro-2-furanol + NAD+ => H+ + (-)-matairesinol + NADH (EC 1.1.1.-; RXN-8681)
   no enzyme is linked to this step in the database
8. 2 coniferyl alcohol radical => (-)-pinoresinol (RXN-17353)
   no enzyme is linked to this step in the database
   follows step 2, 1
9. (-)-pinoresinol + NADPH + H+ => (-)-lariciresinol + NADP+ (EC 1.23.1.3; RXN-8683)
   enzyme: (-)-pinoresinol reductase, encoded by Zm00030ab256140, Zm00030ab342330, Zm00030ab372090
10. (-)-lariciresinol + NADPH + H+ => (+)-secoisolariciresinol + NADP+ (EC 1.23.1.4; RXN-8684)
   enzyme: (-)-lariciresinol reductase, encoded by Zm00030ab138080

Genes (177): Zm00030ab001890, Zm00030ab004730, Zm00030ab010230, Zm00030ab010240, Zm00030ab010250, Zm00030ab010440, Zm00030ab017860, Zm00030ab017870, Zm00030ab017880, Zm00030ab017910, Zm00030ab020580, Zm00030ab021890, Zm00030ab024080, Zm00030ab025540, Zm00030ab025720, Zm00030ab036630, Zm00030ab043150, Zm00030ab043160, Zm00030ab047180, Zm00030ab058140, Zm00030ab058180, Zm00030ab067570, Zm00030ab067930, Zm00030ab075640, Zm00030ab075650, Zm00030ab075680, Zm00030ab075700, Zm00030ab075710, Zm00030ab080040, Zm00030ab082690, Zm00030ab088710, Zm00030ab095580, Zm00030ab102420, Zm00030ab109970, Zm00030ab109990, Zm00030ab110000, Zm00030ab111400, Zm00030ab111420, Zm00030ab118040, Zm00030ab128360, Zm00030ab128640, Zm00030ab129900, Zm00030ab129910, Zm00030ab129930, Zm00030ab131120, Zm00030ab131160, Zm00030ab138750, Zm00030ab140380, Zm00030ab140410, Zm00030ab150910, Zm00030ab157420, Zm00030ab168810, Zm00030ab181140, Zm00030ab195980, Zm00030ab196490, Zm00030ab201320, Zm00030ab206040, Zm00030ab208920, Zm00030ab215580, Zm00030ab223830, Zm00030ab225790, Zm00030ab226590, Zm00030ab227570, Zm00030ab227580, Zm00030ab227590, Zm00030ab227620, Zm00030ab240250, Zm00030ab240260, Zm00030ab240300, Zm00030ab240310, Zm00030ab242630, Zm00030ab249220, Zm00030ab253040, Zm00030ab255940, Zm00030ab262540, Zm00030ab265770, Zm00030ab276920, Zm00030ab281450, Zm00030ab281870, Zm00030ab282940, Zm00030ab282950, Zm00030ab292690, Zm00030ab292700, Zm00030ab299200, Zm00030ab299210, Zm00030ab299230, Zm00030ab299240, Zm00030ab313670, Zm00030ab315100, Zm00030ab317740, Zm00030ab317850, Zm00030ab324020, Zm00030ab328060, Zm00030ab330930, Zm00030ab330940, Zm00030ab330950, Zm00030ab330970, Zm00030ab330980, Zm00030ab332590, Zm00030ab332600, Zm00030ab332610, Zm00030ab332620, Zm00030ab334250, Zm00030ab335120, Zm00030ab335380, Zm00030ab335390, Zm00030ab340550, Zm00030ab342640, Zm00030ab344410, Zm00030ab347830, Zm00030ab349930, Zm00030ab351190, Zm00030ab352750, Zm00030ab357460, Zm00030ab357480, Zm00030ab358980, Zm00030ab384220, Zm00030ab384230, Zm00030ab385510, Zm00030ab386530, Zm00030ab386550, Zm00030ab386560, Zm00030ab392920, Zm00030ab392940, Zm00030ab395980, Zm00030ab397510, Zm00030ab401880, Zm00030ab405890, Zm00030ab414110, Zm00030ab415900, Zm00030ab421270, Zm00030ab421280, Zm00030ab421290, Zm00030ab421300, Zm00030ab421380, Zm00030ab421410, Zm00030ab421420, Zm00030ab421430, Zm00030ab426660, Zm00030ab429940, Zm00030ab435390, Zm00030ab438420, Zm00030ab438430, Zm00030ab012480, Zm00030ab014120, Zm00030ab114370, Zm00030ab115270, Zm00030ab127360, Zm00030ab147530, Zm00030ab147540, Zm00030ab147900, Zm00030ab147940, Zm00030ab147970, Zm00030ab148930, Zm00030ab165180, Zm00030ab166050, Zm00030ab169000, Zm00030ab195510, Zm00030ab196390, Zm00030ab256650, Zm00030ab290450, Zm00030ab299010, Zm00030ab312120, Zm00030ab312140, Zm00030ab341170, Zm00030ab370130, Zm00030ab370800, Zm00030ab411970, Zm00030ab420140, Zm00030ab433270, Zm00030ab138080, Zm00030ab173250, Zm00030ab256140, Zm00030ab321970, Zm00030ab342330, Zm00030ab372090, Zm00030ab415580

Identifier: PWY-5466
Pathway class: Lignan Biosynthesis
Linked pathways: (+)-pinoresinol -> sesamin biosynthesis; coniferyl alcohol -> phenylpropanoid biosynthesis
Evidence in the reference record: computational

Summary (from the reference record of this pathway):
General background: Lignans are a group of dimeric and/or oligomeric plant natural compounds of phenylpropanoid origin. They represent a structurally highly diverse compound class that is characterized by a 8,8'-linkage found in the C6-C3 dimers of coniferyl alcohol or other cinnamoyl alcohols although other interunit linkages (e.g. 8-5', 8-O-4) may also occur. Lignans and lignins are biosynthesized in two major branches which descend from the phenylpropanoid pathway. During the conquest of land this pathway has been substantially advanced with consequences for derivative biosyntheses such as for lignins/lignans, hydrolyzable and condensed tannins and flavonoids. Lignans are widespread among the plant kingdom but have not been found in aquatic plants such as algae indicating their crucial contribution to adaptation and fitness of terrestrial plants [PMID 11423139]. The structural biopolymers lignins and lignans accomplish different tasks in plants, lignins are involved in structural support and lignans have been attributed to protection and defense as their primary physiological functions. Taken together lignins and lignans count for about 30% of carbon in vascular plants. Beside their recognized functions as defense compounds in plants some lignans have attracted the attention of scientists because of their application in medicine and human health. Lignans possess most effective health protective and curative properties and have been employed as antioxidants [PMID 14995053], anti-carcinogenic agents [PMID 10800470] [PMID 16311631] and phytoestrogens [PMID 15377220]. Lignans can be subdivided into several structural subfamilies. The matairesinol pathway is an excellent example for a pathway that not only contains several types of lignans but also gives rise to other lignan subfamilies. (+)-pinoresinol (a furofuran) is sequentially converted to (+)-lariciresinol (a benzylaryltetrahydrofuran), (-)-secoisolariciresinol (a dibenzylbutane) and (-)-matairesinol (a dibenzylbutyrolactone) which is an intermediate in the biosynthetic route towards podophyllotoxin (an aryltetrahydronaphthalene) (compare 6-methoxypodophyllotoxin biosynthesis). About the pathway: Most lignans are optically active which results from the stereo-specific linkage that builds the various dimers. The unique protein that mediates the regio- and stereospecificity of bimolecular phenoxy radical coupling to generate oligomeric lignans and polymeric lignins has been identified and characterized [PMID 8994027]. It could be demonstrated that this protein forms a multigene family in plants [PMID 12359517] which are not limited to the formation of lignans but has been found to be involved in other biosyntheses of various phenolics employing corresponding radicals. The protein named 'dirigent protein' (DP) does not express any catalytic activity and serves only to bind and orientate the coniferyl alcohol-derived free radicals [PMID 10859176] [PMID 16023845]. The first step of the biosynthesis therefore includes two proteins, one enzyme which may be a unspecific oxidase and/or laccase and the dirigent protein mediating the radical-radical coupling with two coniferyl alcohol radical substrates [PMID 12135368] [PMID 14992596]. Two distinct enzyme classes of (+)-pinoresinol/(+)-lariciresinol reductase (PLR) have been identified that catalyze the second step in the matairesinol biosynthesis. Those enzymes are bifunctional and catalyze the enantioselective reduction of (+)-pinoresinol and (+)-lariciresinol towards (-)-secoisolaricinol as discovered in Forsythia [PMID 8910615] - left branch of the pathway- or engenders the formation of the opposite enantiomer (+)-secoisolariciresinol from (-)-pinoresinol and (-)-lariciresinol intermediates as demonstrated in western red cedar [PMID 9872995] - right branch of the pathway. Those enantiospecific enzymes have also been found in different species of the same genus [PMID 15949826]. Another bifunctional enzyme, i.e. (-)-secoisolariciresinol dehydrogenase (SDH) affords the formation of (-)-matairesinol [PMID 2037574] via the stable intermediate (-)-lactol [PMID 11278426]. The reaction mechanism was investigated in detail by means of the crystallized protein and it was shown that a catalytic triad with a strictly conserved tyrosine residue [PMID 15653677] was essential for catalytic activity [PMID 16493463].
